Path2Models BMID000000140961: Ethylbenzene degradation
Organism: Burkholderia multivorans (strain ATCC 17616 / 249)
2 reactions and 7 genes.
The model assigns no subsystems; reactions are grouped by the KEGG pathway of their KEGG reaction, so a group may be only a fragment of its pathway. Arrows are two-way because the pipeline did not curate directions.

1. R05506 (MNXR59866_i), EC 2.3.1.-, 2.3.1.16
   CoA + 3-oxo-3-phenylpropionyl-CoA <=> acetyl-CoA(4-) + benzoyl-CoA  (intracellular)
   Genes: Bmul_0580

2. R05440 (MNXR16109_i), EC 1.14.12.-
   H(+) + NADH(2-) + ethylbenzene + dioxygen <=> cis-1,2-dihydro-3-ethylcatechol + NAD(+)  (intracellular)
   Genes: Bmul_0616 or Bmul_0617 or Bmul_3982 or Bmul_3994 or Bmul_4954 or Bmul_4955

Genes: Bmul_0580, Bmul_0616, Bmul_0617, Bmul_3982, Bmul_3994, Bmul_4954, Bmul_4955